L-kynurenine degradation in Actinomadura rubrisoli

Class: Amino-acid degradation. Proteins placed by automatic annotation (unreviewed entries).

Sub-pathway: L-alanine and anthranilate from L-kynurenine
Step 1 of 1: kynureninase (EC 3.7.1.3). Genes: kynU (E1298_03915, A0A4R5CFU0)
  L-kynurenine + H2O = anthranilate + L-alanine + H(+) [RHEA:16813]
  3-hydroxy-L-kynurenine + H2O = 3-hydroxyanthranilate + L-alanine + H(+) [RHEA:25143]
